Dimethylallyl diphosphate biosynthesis in Candidatus Methylomirabilis limnetica

Class: Isoprenoid biosynthesis. Proteins placed by automatic annotation (unreviewed entries).

Sub-pathway: dimethylallyl diphosphate from (2E)-4-hydroxy-3-methylbutenyl diphosphate
Step 1 of 1: 4-hydroxy-3-methylbut-2-enyl diphosphate reductase (EC 1.17.7.4). Genes: ispH (CLG94_06980, A0A2T4TY44)
  dimethylallyl diphosphate + 2 oxidized [2Fe-2S]-[ferredoxin] + H2O = (2E)-4-hydroxy-3-methylbut-2-enyl diphosphate + 2 reduced [2Fe-2S]-[ferredoxin] + 2 H(+) [RHEA:24825]
  isopentenyl diphosphate + 2 oxidized [2Fe-2S]-[ferredoxin] + H2O = (2E)-4-hydroxy-3-methylbut-2-enyl diphosphate + 2 reduced [2Fe-2S]-[ferredoxin] + 2 H(+) [RHEA:24488]
